Glutathione biosynthesis in Thioclava pacifica DSM 10166

Class: Sulfur metabolism. Proteins placed by automatic annotation (unreviewed entries).

Sub-pathway: glutathione from L-cysteine and L-glutamate
Step 2 of 2: glutathione synthase (EC 6.3.2.3). Genes: gshB (TP2_08365, A0A074JBJ0)
  gamma-L-glutamyl-L-cysteine + glycine + ATP = glutathione + ADP + phosphate + H(+) [RHEA:13557]
